Vitamin B2 metabolism in Lysinibacillus sphaericus 2362
Subsystem of AGORA2 Lysinibacillus sphaericus 2362, a genome-scale metabolic model of Lysinibacillus sphaericus 2362, version 2.01. It holds 12 reactions and 16 genes.
Reactions are grouped by the subsystem they have in other AGORA2 strains.

- D-ribulose 5-phosphate(2-) -> 3,4-dihydroxy-2-butanone 4-phosphate + Formate + H+ in the cytoplasm. 3,4-Dihydroxy-2-butanone-4-phosphate synthase (EC 4.1.99.12), encoded by (Lysinibacillus_sphaericus_2362__.RAST.CDS.486 or Lysinibacillus_sphaericus_2362__.RAST.CDS.772) and Lysinibacillus_sphaericus_2362__.RAST.CDS.772.
- 4-(1-D-Ribitylamino)-5-aminouracil + 3,4-dihydroxy-2-butanone 4-phosphate -> 6,7-Dimethyl-8-(1-D-ribityl)lumazine + 2 H2O + phosphate in the cytoplasm. riboflavin synthase (EC 2.5.1.9), encoded by Lysinibacillus_sphaericus_2362__.RAST.CDS.773.
- 2 6,7-Dimethyl-8-(1-D-ribityl)lumazine -> 4-(1-D-Ribitylamino)-5-aminouracil + Riboflavin in the cytoplasm. riboflavin synthase (EC 2.5.1.9), encoded by Lysinibacillus_sphaericus_2362__.RAST.CDS.771.
- ATP + Riboflavin -> ADP + FMN + H+ in the cytoplasm. Riboflavin Kinase (EC 2.7.1.26), encoded by Lysinibacillus_sphaericus_2362__.RAST.CDS.339 and Lysinibacillus_sphaericus_2362__.RAST.CDS.339.
- ATP + FMN + H+ -> FAD + Diphosphate in the cytoplasm. FMN Adenylyltransferase (EC 2.7.7.2), encoded by Lysinibacillus_sphaericus_2362__.RAST.CDS.339 and Lysinibacillus_sphaericus_2362__.RAST.CDS.339.
- FMN + H+ + NADH -> Reduced FMN + NAD+ in the cytoplasm. FMN reductase (EC 1.5.1.29), encoded by Lysinibacillus_sphaericus_2362__.RAST.CDS.27 or Lysinibacillus_sphaericus_2362__.RAST.CDS.4344 or Lysinibacillus_sphaericus_2362__.RAST.CDS.2143 or Lysinibacillus_sphaericus_2362__.RAST.CDS.4735.
- 4 Fe2+ + 4 H+ + O2 -> 4 Fe3+ + 2 H2O in the cytoplasm. Ferroxidase (EC 1.16.3.1), encoded by Lysinibacillus_sphaericus_2362__.RAST.CDS.917.
- GTP + 3 H2O -> 2,5-Diamino-6-hydroxy-4-(5-phosphoribosylamino)-pyrimidine + Formate + 2 H+ + Diphosphate in the cytoplasm. GTP cyclohydrolase II (EC 3.5.4.25), encoded by Lysinibacillus_sphaericus_2362__.RAST.CDS.772 or Lysinibacillus_sphaericus_2362__.RAST.CDS.486.
- 2,5-Diamino-6-hydroxy-4-(5-phosphoribosylamino)-pyrimidine + H2O + H+ -> 5-Amino-6-(5-phosphoribosylamino)uracil + Ammonium in the cytoplasm. diaminohydroxyphosphoribosylaminopyrimidine deaminase (EC 3.5.4.26), encoded by Lysinibacillus_sphaericus_2362__.RAST.CDS.487 and Lysinibacillus_sphaericus_2362__.RAST.CDS.487.
- 5-Amino-6-(5-phosphoribosylamino)uracil + H+ + NADPH -> 5-Amino-6-(5-phosphoribitylamino)uracil + NADP+ in the cytoplasm. 5-amino-6-(5-phosphoribosylamino)uracil reductase (EC 1.1.1.193), encoded by Lysinibacillus_sphaericus_2362__.RAST.CDS.487.
- ATP + GTP -> AMP + Guanosine 3-diphosphate 5-triphosphate + H+ in the cytoplasm. GTP diphosphokinase (EC 2.7.6.5), encoded by Lysinibacillus_sphaericus_2362__.RAST.CDS.2618 or Lysinibacillus_sphaericus_2362__.RAST.CDS.4680 or Lysinibacillus_sphaericus_2362__.RAST.CDS.2591.
- H2O + NMN -> phosphate + N-Ribosylnicotinamide in the cytoplasm. 5-Nucleotidase (dTMP) (EC 3.1.3.35, 3.1.3.5, 3.1.3.89), encoded by Lysinibacillus_sphaericus_2362__.RAST.CDS.722 or Lysinibacillus_sphaericus_2362__.RAST.CDS.1759.

Genes: Lysinibacillus_sphaericus_2362__.RAST.CDS.487, Lysinibacillus_sphaericus_2362__.RAST.CDS.486, Lysinibacillus_sphaericus_2362__.RAST.CDS.772, Lysinibacillus_sphaericus_2362__.RAST.CDS.917, Lysinibacillus_sphaericus_2362__.RAST.CDS.339, Lysinibacillus_sphaericus_2362__.RAST.CDS.27, Lysinibacillus_sphaericus_2362__.RAST.CDS.4344, Lysinibacillus_sphaericus_2362__.RAST.CDS.2143, Lysinibacillus_sphaericus_2362__.RAST.CDS.4735, Lysinibacillus_sphaericus_2362__.RAST.CDS.2618, Lysinibacillus_sphaericus_2362__.RAST.CDS.4680, Lysinibacillus_sphaericus_2362__.RAST.CDS.2591, Lysinibacillus_sphaericus_2362__.RAST.CDS.722, Lysinibacillus_sphaericus_2362__.RAST.CDS.1759, Lysinibacillus_sphaericus_2362__.RAST.CDS.773, Lysinibacillus_sphaericus_2362__.RAST.CDS.771